Gut microbiome atlas model msp_0188: genome-scale metabolic model of Erysipelatoclostridium sp1 (metagenomic species pangenome msp_0188)
An automatically built model of a metagenomic species pangenome from the Human Gut Microbiome Atlas. It has no gene rules.

The model has 1792 reactions, 1723 metabolites and 0 genes. Metabolites by compartment: cytosol 1564, boundary 158, extracellularC 1.
The model file names no subsystems; reactions are grouped by the subsystem or pathway that their identifiers have in BiGG, VMH, KEGG or MetaCyc, so a group may be only a fragment of its pathway.

Subsystems (reactions, genes):
- Reactions with no subsystem: 567, 0
- Transport: 169, 0
- Exchange and demand reactions: 148, 0
- Purine metabolism: 59, 0
- Fatty acid biosynthesis: 49, 0
- Pyrimidine metabolism: 47, 0
- Galactose metabolism: 29, 0
- Cysteine and methionine metabolism: 26, 0
- Arginine and proline metabolism: 24, 0
- Glycine, serine and threonine metabolism: 23, 0
- Glycolysis / Gluconeogenesis: 20, 0
- Amino sugar and nucleotide sugar metabolism: 20, 0
- Starch and sucrose metabolism: 20, 0
- Phenylalanine, tyrosine and tryptophan biosynthesis: 19, 0
- Pentose phosphate pathway: 19, 0
- Metabolism of xenobiotics by cytochrome P450: 19, 0
- Porphyrin and chlorophyll metabolism: 18, 0
- Aminoacyl-tRNA biosynthesis: 18, 0
- Terpenoid backbone biosynthesis: 17, 0
- Nicotinate and nicotinamide metabolism: 16, 0
- Alanine, aspartate and glutamate metabolism: 15, 0
- Glycerophospholipid metabolism: 15, 0
- One carbon pool by folate: 15, 0
- Pentose and glucuronate interconversions: 15, 0
- Pantothenate and CoA biosynthesis: 12, 0
- Pyruvate metabolism: 12, 0
- Lysine biosynthesis: 12, 0
- Thiamine metabolism: 12, 0
- Ubiquinone and other terpenoid-quinone biosynthesis: 12, 0
- Fructose and mannose metabolism: 12, 0
- Valine, leucine and isoleucine biosynthesis: 12, 0
- Glycerolipid metabolism: 12, 0
- Histidine metabolism: 12, 0
- Steroid hormone biosynthesis: 12, 0
- Fatty Acid Degradation: 10, 0
- Citrate cycle (TCA cycle): 10, 0
- Drug metabolism - other enzymes: 10, 0
- Glyoxylate and dicarboxylate metabolism: 9, 0
- Riboflavin metabolism: 8, 0
- Phenylalanine metabolism: 8, 0
- Glutathione metabolism: 8, 0
- Butanoate metabolism: 8, 0
- Primary bile acid biosynthesis: 8, 0
- Peptidoglycan biosynthesis: 8, 0
- Streptomycin biosynthesis: 7, 0
- Propanoate metabolism: 7, 0
- Methane metabolism: 6, 0
- Vitamin B6 metabolism: 6, 0
- Taurine and hypotaurine metabolism: 6, 0
- Valine, leucine and isoleucine degradation: 6, 0
- Benzoate degradation: 6, 0
- Sphingolipid metabolism: 6, 0
- Lipopolysaccharide biosynthesis: 6, 0
- beta-Alanine metabolism: 5, 0
- Tryptophan metabolism: 5, 0
- Retinol metabolism: 5, 0
- Nitrogen metabolism: 4, 0
- D-Glutamine and D-glutamate metabolism: 4, 0
- Phosphonate and phosphinate metabolism: 4, 0
- Folate biosynthesis: 4, 0
- Biotin metabolism: 4, 0
- Selenocompound metabolism: 4, 0
- Synthesis and degradation of ketone bodies: 3, 0
- Sulfur metabolism: 3, 0
- Inositol phosphate metabolism: 3, 0
- Aminobenzoate degradation: 3, 0
- Polyketide sugar unit biosynthesis: 3, 0
- Nitrotoluene degradation: 3, 0
- D-Alanine metabolism: 2, 0
- Lysine degradation: 2, 0
- Carbon fixation in photosynthetic organisms: 2, 0
- Fatty acid elongation: 2, 0
- L-idonate degradation: 2, 0
- Caprolactam degradation: 2, 0
- Cyanoamino acid metabolism: 2, 0
- Tyrosine metabolism: 2, 0
- Steroid biosynthesis: 2, 0
- Phenylpropanoid biosynthesis: 2, 0
- Chlorocyclohexane and chlorobenzene degradation: 2, 0
- Styrene degradation: 2, 0
- Butirosin and neomycin biosynthesis: 2, 0
- Biosynthesis of vancomycin group antibiotics: 2, 0
- Naphthalene degradation: 2, 0
- Ether lipid metabolism: 2, 0
- Ascorbate and aldarate metabolism: 2, 0
- superpathway of fatty acid biosynthesis II (plant): 2, 0
- Chloroalkane and chloroalkene degradation: 2, 0
- (aminomethyl)phosphonate degradation: 1, 0
- pyruvate fermentation to acetate and lactate I: 1, 0
- superoxide radicals degradation: 1, 0
- glucose and glucose-1-phosphate degradation: 1, 0
- S-methyl-5-thio-alpha-D-ribose 1-phosphate degradation II: 1, 0
- trehalose biosynthesis I: 1, 0
- glycerol degradation V: 1, 0
- choline-O-sulfate degradation: 1, 0
- Biosynthesis of siderophore group nonribosomal peptides: 1, 0
- superpathway of (Kdo)2-lipid A biosynthesis: 1, 0
- succinoglycan biosynthesis: 1, 0
- sedoheptulose bisphosphate bypass: 1, 0
- L-lysine biosynthesis I: 1, 0
- phenylmercury acetate degradation: 1, 0
- methylglyoxal degradation VI: 1, 0
- L-asparagine degradation III (mammalian): 1, 0
- superpathway of seleno-compound metabolism: 1, 0
- C5-Branched dibasic acid metabolism: 1, 0
- 4-hydroxymandelate degradation: 1, 0
- D-Arginine and D-ornithine metabolism: 1, 0
- lactose degradation II: 1, 0
- poly(ribitol phosphate) wall teichoic acid biosynthesis I (B. subtilis): 1, 0
- acetyl-CoA fermentation to butanoate II: 1, 0
- Biosynthesis of ansamycins: 1, 0
- Bisphenol degradation: 1, 0
- oxalate degradation II: 1, 0
- long-chain fatty acid activation: 1, 0
- N-Glycan biosynthesis: 1, 0
- S-adenosyl-L-methionine cycle I: 1, 0
- Glycosphingolipid biosynthesis - ganglio series: 1, 0
- Penicillin and cephalosporin biosynthesis: 1, 0
- UREA CYCLE: 1, 0
- vancomycin resistance I: 1, 0
- Biosynthesis of unsaturated fatty acids: 1, 0
- heptadecane biosynthesis: 1, 0
- 9-decynoate biosynthesis: 1, 0
- enterobacterial common antigen biosynthesis: 1, 0
- superpathway of cytosolic glycolysis (plants), pyruvate dehydrogenase and TCA cycle: 1, 0
- superpathway of branched chain amino acid biosynthesis: 1, 0
- spermine and spermidine degradation I: 1, 0
- superpathway of phospholipid biosynthesis I (bacteria): 1, 0
- 1,5-anhydrofructose degradation: 1, 0
- Drug metabolism - cytochrome P450: 1, 0
- Fluorobenzoate degradation: 1, 0
- ketogluconate metabolism: 1, 0
- ATP biosynthesis: 1, 0
- L-leucine degradation I: 1, 0

Biomass reaction Biomass_Bacteria: 54.613 H2O + 59.98 ATP + 0.001787 NAD + 4.5e-05 NADH + 0.000335 NADPH + 0.000112 NADP + 0.000168 CoA + 0.01128 NH3 + 0.000223 FAD + 0.000223 Pyridoxal phosphate + 0.000223 S-Adenosyl-L-methionine + 0.000279 Acetyl-CoA + 0.2557 L-Glutamate + 0.000223 Heme + 0.003008 Mn2+ + 0.5953 Glycine + 0.003008 Zn2+ + 0.4991 L-Alanine + 0.2091 GTP + 0.3334 L-Lysine + 0.2342 L-Aspartate + 0.000223 GSH + 0.00376 Sulfate + 0.2874 L-Arginine + 0.1298 CTP + 0.2557 L-Glutamine + 0.2097 L-Serine + 0.000223 TPP + 0.003008 Cu2+ + 0.1493 L-Methionine + 0.1401 UTP + 0.004512 Ca2+ + 0.05523 L-Tryptophan + 0.18 L-Phenylalanine + 0.134 L-Tyrosine + 3.1e-05 Malonyl-CoA + 9.8e-05 Succinyl-CoA + 0.08899 L-Cysteine + 0.000223 Tetrahydrofolate + 0.004512 Cl- + 0.4378 L-Leucine + 0.02481 dATP + 0.03327 Putrescine + 0.0921 L-Histidine + 0.000223 5-10-Methylenetetrahydrofolate + 0.2148 L-Proline + 0.2342 L-Asparagine + 0.003008 Co2+ + 0.4119 L-Valine + 0.2465 L-Threonine + 0.000223 10-Formyltetrahydrofolate + 0.000223 Chorismate + 0.000223 Riboflavin + 0.02561 dGTP + 0.007519 Mg + 0.006744 Spermidine + 0.2823 L-Isoleucine + 0.000223 5-Methyltetrahydrofolate + 0.02561 dCTP + 0.02481 TTP + 0.000223 Siroheme + 5.5e-05 Bactoprenyl diphosphate + 0.006767 Fe2+ + 0.006767 fe3 + 0.001345 two linked disacharide tripeptide murein units (uncrosslinked, middle of chain) + 0.000605 two disacharide linked murein units, tripeptide crosslinked tetrapeptide (A2pm->D-ala) (middle of chain) + 0.005381 two linked disacharide tetrapeptide murein units (uncrosslinked, middle of chain) + 0.005448 two disacharide linked murein units, tetrapeptide corsslinked tetrapeptide (A2pm->D-ala) (middle of chain) + 0.000673 three disacharide linked murein units (tetrapeptide crosslinked tetrapeptide (A2pm->D-ala) & tetrapeptide corsslinked tetrapeptide (A2pm->D-ala)) (middle of chain) => 59.81 ADP + 58.8062 Phosphate + 0.7498 PPi + 59.81 H+ + Biomass